Pathway: Fatty acid degradation - Mandrillus leucophaeus (drill)
KEGG pathway mleu00071
Organism: Mandrillus leucophaeus (drill) (Eukaryotes > Animals > Mammals > Primates)
Projected from a reference pathway through KEGG orthologs, so not all of it need apply to this organism.
Class: Metabolism > Lipid metabolism

[beta-Oxidation (module M00087, complete in this genome)]
(1) Palmitoyl-CoA => trans-Hexadec-2-enoyl-CoA. Palmitoyl-CoA + FAD <=> trans-Hexadec-2-enoyl-CoA + FADH2 (R01279, EC 1.3.3.6, 1.3.8.7, 1.3.8.8, 1.3.8.9). Catalysed by acyl-CoA oxidase: ACOX1 (105540940), ACOX3 (105555300); acyl-CoA dehydrogenase: ACADM (105538093); long-chain-acyl-CoA dehydrogenase: ACADL (105529404); very long chain acyl-CoA dehydrogenase: ACADVL (105549907).
(2) trans-Hexadec-2-enoyl-CoA <=> (S)-3-Hydroxyhexadecanoyl-CoA. (S)-3-Hydroxyhexadecanoyl-CoA <=> trans-Hexadec-2-enoyl-CoA + H2O (R04738, EC 4.2.1.17). Catalysed by enoyl-CoA hydratase: ECHS1 (105540295); enoyl-CoA hydratase / 3-hydroxyacyl-CoA dehydrogenase / 3,2-trans-enoyl-CoA isomerase: EHHADH (105541035); enoyl-CoA hydratase / long-chain 3-hydroxyacyl-CoA dehydrogenase: HADHA (105534008).
(3) (S)-3-Hydroxyhexadecanoyl-CoA <=> 3-Oxopalmitoyl-CoA. (S)-3-Hydroxyhexadecanoyl-CoA + NAD+ <=> 3-Oxopalmitoyl-CoA + NADH + H+ (R04737, EC 1.1.1.211, 1.1.1.35). Catalysed by 3-hydroxyacyl-CoA dehydrogenase: HADH (105546574); enoyl-CoA hydratase / 3-hydroxyacyl-CoA dehydrogenase / 3,2-trans-enoyl-CoA isomerase: EHHADH; enoyl-CoA hydratase / long-chain 3-hydroxyacyl-CoA dehydrogenase: HADHA.
(4) 3-Oxopalmitoyl-CoA <=> Tetradecanoyl-CoA + Acetyl-CoA. Tetradecanoyl-CoA + Acetyl-CoA <=> CoA + 3-Oxopalmitoyl-CoA (R03991, EC 2.3.1.16). Catalysed by acetyl-CoA acyltransferase 2: ACAA2 (105531185); acetyl-CoA acyltransferase: HADHB (105534011); acetyl-CoA acyltransferase 1: ACAA1 (105553432).
(5) Tetradecanoyl-CoA => trans-Tetradec-2-enoyl-CoA. Tetradecanoyl-CoA + FAD <=> trans-Tetradec-2-enoyl-CoA + FADH2 (R03990, EC 1.3.3.6, 1.3.8.7, 1.3.8.8, 1.3.8.9). Catalysed by acyl-CoA oxidase: ACOX1, ACOX3; acyl-CoA dehydrogenase: ACADM; long-chain-acyl-CoA dehydrogenase: ACADL; very long chain acyl-CoA dehydrogenase: ACADVL.
(6) trans-Tetradec-2-enoyl-CoA <=> (S)-3-Hydroxytetradecanoyl-CoA. (S)-3-Hydroxytetradecanoyl-CoA <=> trans-Tetradec-2-enoyl-CoA + H2O (R04740, EC 4.2.1.17). Catalysed by enoyl-CoA hydratase: ECHS1; enoyl-CoA hydratase / 3-hydroxyacyl-CoA dehydrogenase / 3,2-trans-enoyl-CoA isomerase: EHHADH; enoyl-CoA hydratase / long-chain 3-hydroxyacyl-CoA dehydrogenase: HADHA.
(7) (S)-3-Hydroxytetradecanoyl-CoA <=> 3-Oxotetradecanoyl-CoA. (S)-3-Hydroxytetradecanoyl-CoA + NAD+ <=> 3-Oxotetradecanoyl-CoA + NADH (R04739, EC 1.1.1.211, 1.1.1.35). Catalysed by 3-hydroxyacyl-CoA dehydrogenase: HADH; enoyl-CoA hydratase / 3-hydroxyacyl-CoA dehydrogenase / 3,2-trans-enoyl-CoA isomerase: EHHADH; enoyl-CoA hydratase / long-chain 3-hydroxyacyl-CoA dehydrogenase: HADHA.
(8) 3-Oxotetradecanoyl-CoA <=> Lauroyl-CoA + Acetyl-CoA. Lauroyl-CoA + Acetyl-CoA <=> CoA + 3-Oxotetradecanoyl-CoA (R03858, EC 2.3.1.16). Catalysed by acetyl-CoA acyltransferase 2: ACAA2; acetyl-CoA acyltransferase: HADHB; acetyl-CoA acyltransferase 1: ACAA1.
(9) Lauroyl-CoA => 2-trans-Dodecenoyl-CoA. Lauroyl-CoA + FAD <=> 2-trans-Dodecenoyl-CoA + FADH2 (R03857, EC 1.3.3.6, 1.3.8.7, 1.3.8.8). Catalysed by acyl-CoA oxidase: ACOX1, ACOX3; acyl-CoA dehydrogenase: ACADM; long-chain-acyl-CoA dehydrogenase: ACADL.
(10) 2-trans-Dodecenoyl-CoA <=> (S)-3-Hydroxydodecanoyl-CoA. (S)-3-Hydroxydodecanoyl-CoA <=> 2-trans-Dodecenoyl-CoA + H2O (R04170, EC 4.2.1.17). Catalysed by enoyl-CoA hydratase: ECHS1; enoyl-CoA hydratase / 3-hydroxyacyl-CoA dehydrogenase / 3,2-trans-enoyl-CoA isomerase: EHHADH; enoyl-CoA hydratase / long-chain 3-hydroxyacyl-CoA dehydrogenase: HADHA.
(11) (S)-3-Hydroxydodecanoyl-CoA <=> 3-Oxododecanoyl-CoA. (S)-3-Hydroxydodecanoyl-CoA + NAD+ <=> 3-Oxododecanoyl-CoA + NADH + H+ (R04741, EC 1.1.1.211, 1.1.1.35). Catalysed by 3-hydroxyacyl-CoA dehydrogenase: HADH; enoyl-CoA hydratase / 3-hydroxyacyl-CoA dehydrogenase / 3,2-trans-enoyl-CoA isomerase: EHHADH; enoyl-CoA hydratase / long-chain 3-hydroxyacyl-CoA dehydrogenase: HADHA.
(12) 3-Oxododecanoyl-CoA <=> Decanoyl-CoA + Acetyl-CoA. Decanoyl-CoA + Acetyl-CoA <=> CoA + 3-Oxododecanoyl-CoA (R04742, EC 2.3.1.16). Catalysed by acetyl-CoA acyltransferase 2: ACAA2; acetyl-CoA acyltransferase: HADHB; acetyl-CoA acyltransferase 1: ACAA1.
(13) Decanoyl-CoA => trans-Dec-2-enoyl-CoA. Decanoyl-CoA + FAD <=> trans-Dec-2-enoyl-CoA + FADH2 (R04754, EC 1.3.3.6, 1.3.8.7, 1.3.8.8). Catalysed by acyl-CoA oxidase: ACOX1, ACOX3; acyl-CoA dehydrogenase: ACADM; long-chain-acyl-CoA dehydrogenase: ACADL.
(14) trans-Dec-2-enoyl-CoA <=> (S)-Hydroxydecanoyl-CoA. (S)-Hydroxydecanoyl-CoA <=> trans-Dec-2-enoyl-CoA + H2O (R04744, EC 4.2.1.17). Catalysed by enoyl-CoA hydratase: ECHS1; enoyl-CoA hydratase / 3-hydroxyacyl-CoA dehydrogenase / 3,2-trans-enoyl-CoA isomerase: EHHADH; enoyl-CoA hydratase / long-chain 3-hydroxyacyl-CoA dehydrogenase: HADHA.
(15) (S)-Hydroxydecanoyl-CoA <=> 3-Oxodecanoyl-CoA. (S)-Hydroxydecanoyl-CoA + NAD+ <=> 3-Oxodecanoyl-CoA + NADH + H+ (R04743, EC 1.1.1.211, 1.1.1.35). Catalysed by 3-hydroxyacyl-CoA dehydrogenase: HADH; enoyl-CoA hydratase / 3-hydroxyacyl-CoA dehydrogenase / 3,2-trans-enoyl-CoA isomerase: EHHADH; enoyl-CoA hydratase / long-chain 3-hydroxyacyl-CoA dehydrogenase: HADHA.
(16) 3-Oxodecanoyl-CoA <=> Octanoyl-CoA + Acetyl-CoA. Octanoyl-CoA + Acetyl-CoA <=> CoA + 3-Oxodecanoyl-CoA (R03778, EC 2.3.1.16). Catalysed by acetyl-CoA acyltransferase 2: ACAA2; acetyl-CoA acyltransferase: HADHB; acetyl-CoA acyltransferase 1: ACAA1.
(17) Octanoyl-CoA => trans-Oct-2-enoyl-CoA. Octanoyl-CoA + FAD <=> trans-Oct-2-enoyl-CoA + FADH2 (R03777, EC 1.3.3.6, 1.3.8.7, 1.3.8.8). Catalysed by acyl-CoA oxidase: ACOX1, ACOX3; acyl-CoA dehydrogenase: ACADM; long-chain-acyl-CoA dehydrogenase: ACADL.
(18) trans-Oct-2-enoyl-CoA <=> (S)-3-Hydroxyoctanoyl-CoA. (S)-3-Hydroxyoctanoyl-CoA <=> trans-Oct-2-enoyl-CoA + H2O (R04746, EC 4.2.1.17). Catalysed by enoyl-CoA hydratase: ECHS1; enoyl-CoA hydratase / 3-hydroxyacyl-CoA dehydrogenase / 3,2-trans-enoyl-CoA isomerase: EHHADH; enoyl-CoA hydratase / long-chain 3-hydroxyacyl-CoA dehydrogenase: HADHA.
(19) (S)-3-Hydroxyoctanoyl-CoA <=> 3-Oxooctanoyl-CoA. (S)-3-Hydroxyoctanoyl-CoA + NAD+ <=> 3-Oxooctanoyl-CoA + NADH + H+ (R04745, EC 1.1.1.211, 1.1.1.35). Catalysed by 3-hydroxyacyl-CoA dehydrogenase: HADH; enoyl-CoA hydratase / 3-hydroxyacyl-CoA dehydrogenase / 3,2-trans-enoyl-CoA isomerase: EHHADH; enoyl-CoA hydratase / long-chain 3-hydroxyacyl-CoA dehydrogenase: HADHA.
(20) 3-Oxooctanoyl-CoA <=> Hexanoyl-CoA + Acetyl-CoA. Hexanoyl-CoA + Acetyl-CoA <=> CoA + 3-Oxooctanoyl-CoA (R04747, EC 2.3.1.16). Catalysed by acetyl-CoA acyltransferase 2: ACAA2; acetyl-CoA acyltransferase: HADHB; acetyl-CoA acyltransferase 1: ACAA1.
(21) Hexanoyl-CoA => trans-Hex-2-enoyl-CoA. Hexanoyl-CoA + FAD <=> trans-Hex-2-enoyl-CoA + FADH2 (R04751, EC 1.3.3.6, 1.3.8.1, 1.3.8.5, 1.3.8.7, 1.3.8.8). Catalysed by acyl-CoA oxidase: ACOX1, ACOX3; butyryl-CoA dehydrogenase: ACADS (105527946); acyl-CoA dehydrogenase: ACADM; long-chain-acyl-CoA dehydrogenase: ACADL; short-chain 2-methylacyl-CoA dehydrogenase: ACADSB (105544123).
(22) trans-Hex-2-enoyl-CoA <=> (S)-Hydroxyhexanoyl-CoA. (S)-Hydroxyhexanoyl-CoA <=> trans-Hex-2-enoyl-CoA + H2O (R04749, EC 4.2.1.17). Catalysed by enoyl-CoA hydratase: ECHS1; enoyl-CoA hydratase / 3-hydroxyacyl-CoA dehydrogenase / 3,2-trans-enoyl-CoA isomerase: EHHADH; enoyl-CoA hydratase / long-chain 3-hydroxyacyl-CoA dehydrogenase: HADHA.
(23) (S)-Hydroxyhexanoyl-CoA <=> 3-Oxohexanoyl-CoA. (S)-Hydroxyhexanoyl-CoA + NAD+ <=> 3-Oxohexanoyl-CoA + NADH + H+ (R04748, EC 1.1.1.211, 1.1.1.35). Catalysed by 3-hydroxyacyl-CoA dehydrogenase: HADH; enoyl-CoA hydratase / 3-hydroxyacyl-CoA dehydrogenase / 3,2-trans-enoyl-CoA isomerase: EHHADH; enoyl-CoA hydratase / long-chain 3-hydroxyacyl-CoA dehydrogenase: HADHA.
(24) 3-Oxohexanoyl-CoA <=> Butanoyl-CoA + Acetyl-CoA. Acetyl-CoA + Butanoyl-CoA <=> CoA + 3-Oxohexanoyl-CoA (R01177, EC 2.3.1.16, 2.3.1.9). Catalysed by acetyl-CoA C-acetyltransferase: ACAT2 (105536535), ACAT1 (105543015); acetyl-CoA acyltransferase 2: ACAA2; acetyl-CoA acyltransferase: HADHB; acetyl-CoA acyltransferase 1: ACAA1.
(25) Butanoyl-CoA => Crotonoyl-CoA. Butanoyl-CoA + FAD <=> FADH2 + Crotonoyl-CoA (R01175, EC 1.3.3.6, 1.3.8.1, 1.3.8.7). Catalysed by acyl-CoA oxidase: ACOX1, ACOX3; butyryl-CoA dehydrogenase: ACADS; acyl-CoA dehydrogenase: ACADM; short-chain 2-methylacyl-CoA dehydrogenase: ACADSB.
(26) Crotonoyl-CoA <=> (S)-3-Hydroxybutanoyl-CoA. (S)-3-Hydroxybutanoyl-CoA <=> Crotonoyl-CoA + H2O (R03026, EC 4.2.1.17). Catalysed by enoyl-CoA hydratase: ECHS1; enoyl-CoA hydratase / 3-hydroxyacyl-CoA dehydrogenase / 3,2-trans-enoyl-CoA isomerase: EHHADH; enoyl-CoA hydratase / long-chain 3-hydroxyacyl-CoA dehydrogenase: HADHA.
(27) (S)-3-Hydroxybutanoyl-CoA <=> Acetoacetyl-CoA. (S)-3-Hydroxybutanoyl-CoA + NAD+ <=> Acetoacetyl-CoA + NADH + H+ (R01975, EC 1.1.1.35). Catalysed by 3-hydroxyacyl-CoA dehydrogenase: HADH; enoyl-CoA hydratase / 3-hydroxyacyl-CoA dehydrogenase / 3,2-trans-enoyl-CoA isomerase: EHHADH.
(28) Acetoacetyl-CoA <=> Acetyl-CoA. 2 Acetyl-CoA <=> CoA + Acetoacetyl-CoA (R00238, EC 2.3.1.16, 2.3.1.9). Catalysed by acetyl-CoA C-acetyltransferase: ACAT2, ACAT1; acetyl-CoA acyltransferase 2: ACAA2; acetyl-CoA acyltransferase: HADHB; acetyl-CoA acyltransferase 1: ACAA1.

[Further reactions]
* Hexadecanoic acid <=> Palmitoyl-CoA. ATP + Hexadecanoic acid + CoA <=> AMP + Palmitoyl-CoA + Diphosphate (R01280, EC 6.2.1.3). Catalysed by long-chain-fatty-acid---CoA ligase: ACSL5 (105530149), ACSL6 (105531360), ACSL4 (105542820), ACSL3 (105550954), ACSL1 (105553962); long-chain-fatty-acid---CoA ligase: ACSBG2 (105530119), ACSBG1 (105541601).
* L-Palmitoylcarnitine => Palmitoyl-CoA. Palmitoyl-CoA + L-Carnitine <=> CoA + L-Palmitoylcarnitine (R01923, EC 2.3.1.21). Catalysed by carnitine O-palmitoyltransferase 1, liver isoform: CPT1A (105544526); carnitine O-palmitoyltransferase 2: CPT2 (105534872); carnitine O-palmitoyltransferase 1, muscle isoform: CPT1B (105543613); carnitine O-palmitoyltransferase 1, brain isoform: CPT1C (105529018).
* Glutaryl-CoA => Crotonoyl-CoA. Glutaryl-CoA + FAD <=> FADH2 + Crotonoyl-CoA + CO2 (R02487, EC 1.3.8.6). Catalysed by glutaryl-CoA dehydrogenase: GCDH (105550062).
* cis,cis-3,6-Dodecadienoyl-CoA <=> trans,cis-Lauro-2,6-dienoyl-CoA (R04756, EC 5.3.3.8). Catalysed by enoyl-CoA hydratase / 3-hydroxyacyl-CoA dehydrogenase / 3,2-trans-enoyl-CoA isomerase: EHHADH; Delta3-Delta2-enoyl-CoA isomerase: ECI1 (105529757); Delta3-Delta2-enoyl-CoA isomerase: ECI2 (105542866).
* Primary alcohol <=> Aldehyde. Primary alcohol + NAD+ <=> Aldehyde + NADH + H+ (R00623, EC 1.1.1.1). Catalysed by S-(hydroxymethyl)glutathione dehydrogenase / alcohol dehydrogenase: ADH5 (105532366); alcohol dehydrogenase 1/7: ADH7 (105531437), 105531450, 105532362, 105537496, 105537497; alcohol dehydrogenase 6: ADH6 (105532364); alcohol dehydrogenase 4: ADH4 (105532365).
* Aldehyde <=> Fatty acid. Aldehyde + NAD+ + H2O <=> Fatty acid + NADH + H+ (R00631, EC 1.2.1.3). Catalysed by aldehyde dehydrogenase (NAD+): ALDH1B1 (105549273), ALDH2 (105552269), ALDH3A2 (105552556); aldehyde dehydrogenase family 9 member A1: ALDH9A1 (105539613); aldehyde dehydrogenase family 7 member A1: ALDH7A1 (105540550).
* Fatty acid => omega-Hydroxy fatty acid. Fatty acid + Oxygen + [Reduced NADPH---hemoprotein reductase] <=> omega-Hydroxy fatty acid + [Oxidized NADPH---hemoprotein reductase] + H2O (R01348, EC 1.14.14.80). Catalysed by long-chain fatty acid omega-monooxygenase: CYP2U1 (105546571).

[Modules complete in this genome]
* beta-Oxidation, acyl-CoA synthesis (M00086)
* beta-Oxidation (M00087)
